Target: Ormdl1
Organism: Mus musculus (translated from human by orthology)
Evidence: text mining, prediction, high-throughput screens or automatic expansion of pathway diagrams; not curated as such by hand
Identifier: Q921I0
Protein name: ORM1-like protein 1

Text-mined or predicted regulation:
Transcription factors without a cited paper, each regulates transcription of Ormdl1: Cebpa [PAZAR, DoRothEA confidence D]; Nr2c2, Snapc4 [ReMap, DoRothEA confidence D]; Tal1 [ENCODE-distal]